Organism: Oryza sativa Japonica Group
Source: MapMan bin assignment (MapMan store resource 541)

Genes assigned to this bin (1):
- LOC_Os09g28480

MapMan bin: Cell division > plastid division > thylakoid organisation > chaperone factor (SCO2/CYO1)
Identifier: 13.5.3.2
Parent bin: Cell division > plastid division > thylakoid organisation
